L-cysteine biosynthesis in Herbinix luporum

Class: Amino-acid biosynthesis. Proteins placed by automatic annotation (unreviewed entries).

Sub-pathway: L-cysteine from L-serine
Step 1 of 2: serine O-acetyltransferase (EC 2.3.1.30). Genes: cysE (SD1D_0577, A0A0K8J473)
  L-serine + acetyl-CoA = O-acetyl-L-serine + CoA [RHEA:24560]
Step 2 of 2: cysteine synthase (EC 2.5.1.47). Genes: cysK (SD1D_1019, A0A0K8J4H0)
  O-acetyl-L-serine + hydrogen sulfide = L-cysteine + acetate [RHEA:14829]
